Pathway: Lysine degradation - Yersinia aldovae
KEGG pathway yal00310
Organism: Yersinia aldovae (Prokaryotes > Bacteria > Enterobacteria > Yersinia)
Genes are placed on KEGG's reference pathway by orthology. The organism may not use every step.
Class: Metabolism > Amino acid metabolism

[Reactions]
  5-Oxopentanoate <=> Glutarate. 5-Oxopentanoate + NAD+ + H2O <=> Glutarate + NADH + H+ (R02401, EC 1.2.1.20). Catalysed by succinate-semialdehyde dehydrogenase / glutarate-semialdehyde dehydrogenase: AT01_2074.
  Crotonoyl-CoA => (S)-3-Hydroxybutanoyl-CoA. (S)-3-Hydroxybutanoyl-CoA <=> Crotonoyl-CoA + H2O (R03026, EC 4.2.1.17). Catalysed by 3-hydroxyacyl-CoA dehydrogenase / enoyl-CoA hydratase / 3-hydroxybutyryl-CoA epimerase: fadJ (AT01_1238); 3-hydroxyacyl-CoA dehydrogenase / enoyl-CoA hydratase / 3-hydroxybutyryl-CoA epimerase / enoyl-CoA isomerase: fadB (AT01_2202).
  (S)-3-Hydroxybutanoyl-CoA <=> Acetoacetyl-CoA. (S)-3-Hydroxybutanoyl-CoA + NAD+ <=> Acetoacetyl-CoA + NADH + H+ (R01975, EC 1.1.1.35). Catalysed by 3-hydroxyacyl-CoA dehydrogenase / enoyl-CoA hydratase / 3-hydroxybutyryl-CoA epimerase: fadJ; 3-hydroxyacyl-CoA dehydrogenase / enoyl-CoA hydratase / 3-hydroxybutyryl-CoA epimerase / enoyl-CoA isomerase: fadB.
  L-Lysine <=> D-Lysine (R00460, EC 5.1.1.10). Catalysed by amino-acid racemase: AT01_1226.
  2-Oxoadipate => (R)-2-Hydroxyglutarate. 2-Oxoadipate + Oxygen <=> (R)-2-Hydroxyglutarate + CO2 (R13011, EC 1.13.11.93). Catalysed by 2-oxoadipate dioxygenase/decarboxylase: AT01_967.
  (R)-2-Hydroxyglutarate <=> 2-Oxoglutarate (R13036, EC 1.1.-.-). Catalysed by (R)-2-hydroxyglutarate dehydrogenase: AT01_277.
  [Dihydrolipoyllysine-residue succinyltransferase] S-glutaryldihydrolipoyllysine => Glutaryl-CoA. Glutaryl-CoA + Enzyme N6-(dihydrolipoyl)lysine <=> CoA + [Dihydrolipoyllysine-residue succinyltransferase] S-glutaryldihydrolipoyllysine (R02571, EC 2.3.1.61). Catalysed by 2-oxoglutarate dehydrogenase E2 component (dihydrolipoamide succinyltransferase): sucB (AT01_3804).
  Enzyme N6-(dihydrolipoyl)lysine => Enzyme N6-(lipoyl)lysine. Enzyme N6-(dihydrolipoyl)lysine + NAD+ <=> Enzyme N6-(lipoyl)lysine + NADH + H+ (R07618, EC 1.8.1.4). Catalysed by dihydrolipoyl dehydrogenase: AT01_2348, lpdA (AT01_3227).
  L-Lysine => Cadaverine. L-Lysine <=> Cadaverine + CO2 (R00462, EC 4.1.1.18). Catalysed by lysine decarboxylase: AT01_1580.

[Compounds on the reference map, across all species]
Acetyl-CoA; 2-Oxoglutarate; Glycine; Succinate; L-Lysine; Thiamin diphosphate; Butanoyl-CoA; Acetoacetate; 2-Oxoadipate; Acetoacetyl-CoA; L-Pipecolate; 5-Aminopentanoate; N6-(L-1,3-Dicarboxypropyl)-L-lysine; (S)-2,3,4,5-Tetrahydropyridine-2-carboxylate; Carnitine; Glutarate; Glutaryl-CoA; D-Lysine; Crotonoyl-CoA; L-2-Aminoadipate; 5-Aminopentanamide; (R)-2-Hydroxyglutarate; (3S)-3,6-Diaminohexanoate; (S)-3-Hydroxybutanoyl-CoA; 4-Trimethylammoniobutanal; 4-Trimethylammoniobutanoate; (3S,5S)-3,5-Diaminohexanoate; Procollagen 5-hydroxy-L-lysine; (3S)-3-Hydroxy-N6,N6,N6-trimethyl-L-lysine; Cadaverine; Protein lysine; N6-Acetyl-L-lysine; 5-Acetamidopentanoate; (S)-2-Hydroxyglutarate; 6-Amino-2-oxohexanoate; 5-Oxopentanoate; 5-Phosphooxy-L-lysine; (S)-5-Amino-3-oxohexanoic acid; N6,N6,N6-Trimethyl-L-lysine; D-Lysopine; L-2-Aminoadipate 6-semialdehyde; Delta1-Piperideine-2-carboxylate; 5-(D-Galactosyloxy)-L-lysine-procollagen; (2R,5S)-2,5-Diaminohexanoate; L-3-Aminobutyryl-CoA; Protein N6-methyl-L-lysine; Protein N6,N6-dimethyl-L-lysine; Protein N6,N6,N6-trimethyl-L-lysine; 6-Acetamido-2-oxohexanoate; 2-Amino-5-oxohexanoate; [Dihydrolipoyllysine-residue succinyltransferase] S-glutaryldihydrolipoyllysine; 5-Aminopentanal; Enzyme N6-(lipoyl)lysine; Enzyme N6-(dihydrolipoyl)lysine; L-Hydroxylysine; 4-Carboxy-1-hydroxybutyryl-ThPP

[Related pathways]
  Citrate cycle (TCA cycle); Lysine biosynthesis; Biotin metabolism
